# Oxidative phosphorylation - Chania multitudinisentens
KEGG pathway sfo00190
Organism: Chania multitudinisentens (Prokaryotes > Bacteria > Enterobacteria > Chania)
The steps and any description are KEGG's general ones. This genome's genes are matched to them by orthology.
Class: Metabolism > Energy metabolism

Reactions:
* Succinate + Quinone => Fumarate + Hydroquinone. Quinone + Succinate <=> Hydroquinone + Fumarate (R02164, EC 1.3.5.1). Catalysed by succinate dehydrogenase flavoprotein subunit: sdhA (Z042_19925); succinate dehydrogenase iron-sulfur subunit: sdhB (Z042_19930); succinate dehydrogenase cytochrome b subunit: Z042_19915; succinate dehydrogenase membrane anchor subunit: sdhD (Z042_19920); succinate dehydrogenase flavoprotein subunit: Z042_14490; succinate dehydrogenase iron-sulfur subunit: Z042_14485; succinate dehydrogenase subunit C: Z042_14480; succinate dehydrogenase subunit D: Z042_14475.
* Ubiquinone + NADH + H+ => Ubiquinol + NAD+. Ubiquinone + NADH + H+ + 4 H+ <=> Ubiquinol + NAD+ + 4 H+ (R11945, EC 7.1.1.2). Catalysed by NADH-quinone oxidoreductase subunit A: Z042_03315; NADH-quinone oxidoreductase subunit B: Z042_03310; NADH-quinone oxidoreductase subunit E: Z042_03300; NADH-quinone oxidoreductase subunit F: Z042_03295; NADH-quinone oxidoreductase subunit G: Z042_03290; NADH-quinone oxidoreductase subunit H: Z042_03285; NADH-quinone oxidoreductase subunit I: Z042_03280; NADH-quinone oxidoreductase subunit J: Z042_03275; NADH-quinone oxidoreductase subunit K: Z042_03270; NADH-quinone oxidoreductase subunit L: Z042_03265; NADH-quinone oxidoreductase subunit M: Z042_03260; NADH-quinone oxidoreductase subunit N: Z042_03255; NADH-quinone oxidoreductase subunit C/D: Z042_03305.

Other genes on the map:
* Z042_06825: pyridine nucleotide-disulfide oxidoreductase [K03885; EC 1.6.5.9]
* Z042_23535: NADH dehydrogenase [K03885; EC 1.6.5.9]
* Z042_18850: protoheme IX farnesyltransferase [K02257; EC 2.5.1.141]
* Z042_18855: cytochrome C oxidase [K02300]
* Z042_18860: cytochrome o ubiquinol oxidase subunit III [K02299]
* Z042_18865: cytochrome o ubiquinol oxidase subunit I [K02298; EC 7.1.1.3]
* Z042_18870: ubiquinol oxidase subunit II [K02297; EC 7.1.1.3]
* Z042_19955: cytochrome d terminal oxidase subunit 1 [K00425; EC 7.1.1.7]
* Z042_19960: cytochrome d ubiquinol oxidase subunit 2 [K00426; EC 7.1.1.7]
* Z042_11865: ATP F0F1 synthase subunit alpha [K02111; EC 7.1.2.2, 7.2.2.1]
* Z042_11875: ATP synthase F0F1 subunit beta [K02112; EC 7.1.2.2, 7.2.2.1]
* Z042_11870: ATP F0F1 synthase subunit gamma [K02115]
* Z042_11860: ATP F0F1 synthase subunit delta [K02113]
* atpC (Z042_11880): ATP synthase F0F1 subunit epsilon [K02114]
* Z042_11845: ATP synthase F0F1 subunit A [K02108]
* Z042_11855: ATP F0F1 synthase subunit B [K02109]
* Z042_11850: ATP F0F1 synthase subunit C [K02110]
* Z042_15075: inorganic pyrophosphatase [K01507; EC 3.6.1.1]
* Z042_04720: polyphosphate kinase [K00937; EC 2.7.4.1]

Modules complete in this genome:
* Fumarate reductase, prokaryotes (M00150)
* NADH:quinone oxidoreductase, prokaryotes (M00144)
* Succinate dehydrogenase, prokaryotes (M00149)
* Cytochrome o ubiquinol oxidase (M00417)
* F-type ATPase, prokaryotes and chloroplasts (M00157)
